Cellular respiration > oxidative phosphorylation > NADH dehydrogenase complex > non-core modules > alpha subcomplex > component NDUFA9
Populus trichocarpa, MapMan bin assignment (PLAZA 5.0)

Identifier: 2.4.1.4.1.8
Parent bin: Cellular respiration > oxidative phosphorylation > NADH dehydrogenase complex > non-core modules > alpha subcomplex

Genes assigned to this bin (2):
- LOC7459537 (NADH dehydrogenase [ubiquinone] 1 alpha subcomplex subunit 9, mitochondrial)
- LOC7464409 (NADH dehydrogenase [ubiquinone] 1 alpha subcomplex subunit 9, mitochondrial)
